DTTP biosynthesis in Nakaseomyces glabratus CBS 138

Class: Pyrimidine metabolism. Proteins placed by automatic annotation (unreviewed entries).

Member: thymidylate synthase (EC 2.1.1.45). Genes: CDC21 (CAGL0K05467g, Q6FMT1)
  dUMP + (6R)-5,10-methylene-5,6,7,8-tetrahydrofolate = 7,8-dihydrofolate + dTMP [RHEA:12104]
